AGORA2 Klebsiella pneumoniae CHS222: Drug metabolism
Organism: Klebsiella pneumoniae CHS222
5 reactions.
Reactions are grouped by the subsystem they have in other AGORA2 strains.

1. H+/K+ Gastric/Non-Gastric P-ATPase And ABC ATPase, periplasmatic (HKtpp), EC 3.6.3.10, 3.6.3.12
   ATP [cytoplasm] + H2O [cytoplasm] + potassium [periplasm] => ADP [cytoplasm] + H+ [periplasm] + potassium [cytoplasm] + phosphate [cytoplasm]

2. Beta-2-1 fructan degradation, extracellular, periplasmatic (KESTOASEepp)
   2 H2O + Kestose (2 fru, 1 glc inulin-type fructo-oligosaccharide) => 2 D-Fructose + D-glucose  (periplasm)

3. Beta-2-1 fructan degradation, extracellular, periplasmatic (KESTOPTASEepp)
   4 H2O + Kestopentaose (4 fru, 1 glc inulin-type fructo-oligosaccharide) => 4 D-Fructose + D-glucose  (periplasm)

4. Beta-2-1 fructan degradation, extracellular, periplasmatic (KESTOTTRASEepp)
   3 H2O + Kestotetraose (3 fru, 1 glc inulin-type fructo-oligosaccharide) => 3 D-Fructose + D-glucose  (periplasm)

5. NAD(P) transhydrogenase, periplasmatic (THD2pp), EC 1.6.1.1
   2 H+ [periplasm] + NADH [cytoplasm] + NADP+ [cytoplasm] => 2 H+ [cytoplasm] + NAD+ [cytoplasm] + NADPH [cytoplasm]